Pathway: Neuroactive ligand-receptor interaction - Nomia melanderi (Alkali bee)
KEGG pathway nmea04080
Organism: Nomia melanderi (Alkali bee) (Eukaryotes > Animals > Insects > Hymenoptera)
Projected from a reference pathway through KEGG orthologs, so not all of it need apply to this organism.
Class: Environmental Information Processing > Signaling molecules and interaction

## Interactions and regulation (reference wiring, genes placed by orthology)
Acetylcholine activates mAChR-A/mAChR-B.
L-Adrenaline/L-Noradrenaline activates 116426591 [ADRA1A].
Dopamine activates Dop1/Dop2R/Dop1R2.
Calcitonin activates Dh31-R.
116427029 [LYPD6B] activates 116429180 [CHRNA2].
N-Acetylaspartylglutamate activates Nmdar1/Nmdar2/116433018 [GRIN3A].
4-Aminobutanoate activates Grd group (Grd, Lcch3, Rdl, 116429189 [GABRA]).
Acetylcholine activates 116429180 [CHRNA2].
Serotonin activates 5-HT1 group (5-HT1, 5-HT2A, 5-HT2B, 5-HT7).
L-Glutamate activates GluRIB group (GluRIB, Nmdar1, Nmdar2, 116430072 [GRID2], 116433018 [GRIN3A]).
L-Aspartate activates GluRIB group.
L-Cysteate activates GluRIB group.
L-Homocysteic acid activates GluRIB group.
Bombesin activates 116432712 [BRS3]/116432725 [BRS3].
Prostaglandin E2 activates 116429148 [PTGER4].
Porphyrin activates Tspo.
L-Glutamate/L-Aspartate/L-Cysteate activates 116435096 [GRM3]/116424455 [GRM7]/116427654 [GRM8].
Adenosine activates 116434920 [ADORA2A].
4-Aminobutanoate activates GABA-B-R1/GABA-B-R3/GABA-B-R2.

## Genes
mAChR-A (116431229): muscarinic acetylcholine receptor DM1 [K04131]
mAChR-B (116432880): muscarinic acetylcholine receptor M5 [K04131]
116426591: histamine H2 receptor-like isoform X1 [K04135]
Dop1 (116433443): dopamine receptor 1-like isoform X1 [K04144]
Dop2R (116429264): dopamine D2-like receptor isoform X1 [K04145]
Dop1R2 (116424027): dopamine receptor 2 [K04148]
5-HT1 (116424914): 5-hydroxytryptamine receptor 2B-like [K04153]
5-HT2A (116429298): 5-hydroxytryptamine receptor 2C [K04157]
5-HT2B (116426381): histamine H1 receptor [K04157]
5-HT7 (116433599): 5-hydroxytryptamine receptor 1 isoform X1 [K04163]
116432712: neuropeptide CCHamide-1 receptor-like isoform X1 [K04170]
116432725: neuropeptide CCHamide-2 receptor-like isoform X1 [K04170]
116434992: cholecystokinin receptor-like isoform X1 [K04194]
ETHR (116425120): growth hormone secretagogue receptor type 1 isoform X1 [K04284]
116429537: pyrokinin-1 receptor-like [K05052]
116430116: neuropeptides capa receptor-like [K05052]
116430154: neuropeptides capa receptor-like [K05052]
116431294: pyrokinin-1 receptor-like [K05052]
116431450: free fatty acid receptor 4-like isoform X1 [K08375]
SIFR (116425604): neuropeptide SIFamide receptor-like isoform X1 [K08375]
116434221: neuropeptide SIFamide receptor-like [K08375]
CCAP-R (116424461): cardioacceleratory peptide receptor isoform X1 [K08376]
116430408: probable G-protein coupled receptor B0563.6 [K04211]
116432579: orexin receptor type 1-like [K04239]
116434981: tachykinin-like peptides receptor 86C [K04224]
116425661: tachykinin-like peptides receptor 99D isoform X1 [K04224]
116429648: chymotrypsin-2-like [K01312; EC 3.4.21.4]
116429649: chymotrypsin-2-like [K01312; EC 3.4.21.4]
116429650: chymotrypsin-2-like [K01312; EC 3.4.21.4]
116428805: trypsin-like [K01312; EC 3.4.21.4]
116428806: trypsin-7-like [K01312; EC 3.4.21.4]
116424042: trypsin-2-like [K01312; EC 3.4.21.4]
116429148: prostaglandin E2 receptor EP3 subtype isoform X1 [K04261]
116434920: adenosine receptor A2b-like isoform X1 [K04266]
AkhR (116425276): gonadotropin-releasing hormone II receptor isoform X1 [K04280]
Crzr (116433780): gonadotropin-releasing hormone receptor isoform X1 [K04280]
116432787: opsin-VA-like [K04282]
Dh31-R (116425482): calcitonin receptor-like isoform X1 [K04577]
Dh44-R1 (116430703): diuretic hormone receptor-like isoform X1 [K04578]
116430317: secretin receptor-like isoform X1 [K04585]
116425852: parathyroid hormone/parathyroid hormone-related peptide receptor-like isoform X1 [K04585]
116435096: metabotropic glutamate receptor-like [K04606]
116424455: metabotropic glutamate receptor 6-like [K04609]
116427654: metabotropic glutamate receptor 8-like [K04610]
GABA-B-R1 (116430530): gamma-aminobutyric acid type B receptor subunit 1 isoform X1 [K04615]
GABA-B-R3 (116433525): gamma-aminobutyric acid type B receptor subunit 1-like isoform X1 [K04615]
GABA-B-R2 (116426758): gamma-aminobutyric acid type B receptor subunit 2 isoform X1 [K04615]
Nmdar1 (116433878): glutamate [NMDA] receptor subunit 1 isoform X1 [K05208]
Nmdar2 (116424372): glutamate receptor ionotropic, NMDA 2B-like [K05210]
116433018: uncharacterized protein LOC116433018 isoform X1 [K05213]
Grd (116434668): gamma-aminobutyric acid receptor alpha-like isoform X1 [K05175]
116429189: gamma-aminobutyric acid receptor alpha-like isoform X1 [K05175]
Lcch3 (116429191): gamma-aminobutyric acid receptor subunit beta-like isoform X1 [K05181]
Rdl (116424412): gamma-aminobutyric acid receptor subunit beta isoform X1 [K05181]
116427029: uncharacterized protein LOC116427029 [K25368]
116429180: neuronal acetylcholine receptor subunit alpha-9-like [K04804]
GluRIB (116424415): glutamate receptor 1 isoform X1 [K05199]
116430072: glutamate receptor ionotropic, delta-2-like isoform X1 [K05207]
Tspo (116432076): translocator protein [K05770]
